# Virion - Ebolavirus, Lyssavirus and Morbillivirus - Galeopterus variegatus (Sunda flying lemur)
KEGG pathway gvr03265
Organism: Galeopterus variegatus (Sunda flying lemur) (Eukaryotes > Animals > Mammals > Dermoptera)
Derived from the reference map by orthology, which does not show that the pathway is active here.
Class: Genetic Information Processing > Information processing in viruses

Genes
- 103581771: tumor necrosis factor receptor superfamily member 16 [K02583]
- NGFR (103582159): tumor necrosis factor receptor superfamily member 16 [K02583]
- CD46 (103596046): membrane cofactor protein isoform X1 [K04007]
- CHRNA1 (103587004): nicotinic acetylcholine receptor alpha-1 [K04803]
- NCAM1 (103604620): neural cell adhesion molecule 1 isoform X1 [K06491]
- 103609010: neural cell adhesion molecule 1-like [K06491]
- 103583206: signaling lymphocytic activation molecule family member 1 [K06536]
- SLAMF1 (103608239): signaling lymphocytic activation molecule family member 1 [K06536]
- CD209 (103596401): C-type lectin domain family 4 member L/M [K06563]
- NECTIN4 (103596566): nectin-4 isoform X1 [K06593]
- ASGR1 (103591444): asialoglycoprotein receptor 1 isoform X1 [K10063]
- 103609164: Niemann-Pick C1 protein [K12385]
